MapMan bin: RNA biosynthesis > RNA polymerase II-dependent transcription > transcription initiation
Species: Saccharum spontaneum
Database: MapMan bin assignment (PLAZA 5.0)
Identifier: 15.3.3
Parent bin: RNA biosynthesis > RNA polymerase II-dependent transcription
Child terms with annotated genes: RNA biosynthesis > RNA polymerase II-dependent transcription > transcription initiation > TFIIa basal transcription factor heterodimer (11); RNA biosynthesis > RNA polymerase II-dependent transcription > transcription initiation > basal transcription factor (TFIIb) (3); RNA biosynthesis > RNA polymerase II-dependent transcription > transcription initiation > TFIIe basal transcription factor heterodimer (7); RNA biosynthesis > RNA polymerase II-dependent transcription > transcription initiation > TFIIf basal transcription factor heterodimer (9); RNA biosynthesis > RNA polymerase II-dependent transcription > transcription initiation > TFIIh basal transcription factor complex (44); RNA biosynthesis > RNA polymerase II-dependent transcription > transcription initiation > TATA box-binding protein (TBP) regulation (14); RNA biosynthesis > RNA polymerase II-dependent transcription > transcription initiation > SNAP snRNA transcription factor complex (7)

RNA biosynthesis > RNA polymerase II-dependent transcription > transcription initiation > TFIIa basal transcription factor heterodimer (11):
- Sspon.07G0016140-2B
- Sspon.07G0017530-4D
- Sspon.07G0017530-3C
- Sspon.07G0016140-3D
- Sspon.03G0038480-1T
- Sspon.07G0010650-1A
- Sspon.07G0019410-1P
- Sspon.07G0016160-3C
- Sspon.04G0004190-1A
- Sspon.03G0038480-1C
- Sspon.07G0016140-1A

RNA biosynthesis > RNA polymerase II-dependent transcription > transcription initiation > basal transcription factor (TFIIb) (3):
- Sspon.02G0036390-1B
- Sspon.02G0036390-1P
- Sspon.02G0036390-2D

RNA biosynthesis > RNA polymerase II-dependent transcription > transcription initiation > TFIIe basal transcription factor heterodimer (7):
- Sspon.01G0017260-1A
- Sspon.01G0017260-2D
- Sspon.08G0013530-2B
- Sspon.08G0013530-1A
- Sspon.05G0004650-1A
- Sspon.01G0050130-1B
- Sspon.05G0004650-2D

RNA biosynthesis > RNA polymerase II-dependent transcription > transcription initiation > TFIIf basal transcription factor heterodimer (9):
Sspon.01G0037350-1B, Sspon.01G0037350-2C, Sspon.01G0051440-1C, Sspon.01G0051440-2D, Sspon.02G0058470-1D, Sspon.06G0008930-1A, Sspon.07G0000880-1A, Sspon.07G0000880-1T, Sspon.07G0000880-2B

RNA biosynthesis > RNA polymerase II-dependent transcription > transcription initiation > TFIIh basal transcription factor complex (44):
- Sspon.01G0009390-1A
- Sspon.01G0009390-2B
- Sspon.01G0009390-3C
- Sspon.01G0027800-2C
- Sspon.01G0046710-1B
- Sspon.03G0008560-1A
- Sspon.03G0008560-2B
- Sspon.03G0031700-1B
- Sspon.04G0019460-1A
- Sspon.04G0019460-3D
- Sspon.05G0000650-1A
- Sspon.05G0000650-2D
- Sspon.05G0007330-1A
- Sspon.05G0007330-2B
- Sspon.05G0007330-3C
- Sspon.05G0007330-4D
- Sspon.06G0002160-2B
- Sspon.06G0002160-3C
- Sspon.06G0002160-4D
- Sspon.06G0011230-2B
- Sspon.06G0011230-3C
- Sspon.06G0011230-4D
- Sspon.06G0023840-1B
- Sspon.07G0008640-1A
- Sspon.07G0008640-2B
- Sspon.07G0008640-3D
- Sspon.07G0010530-1A
- Sspon.07G0010530-2B
- Sspon.07G0010530-3C
- Sspon.07G0010530-4D
- Sspon.07G0013350-1A
- Sspon.07G0013350-2B
- Sspon.07G0013350-3C
- Sspon.07G0013350-4D
- Sspon.07G0024110-1B
- Sspon.07G0024110-2C
- Sspon.07G0027570-1B
- Sspon.07G0027570-2C
- Sspon.07G0027570-3D
- Sspon.07G0027600-1B
- Sspon.07G0027600-2D
- Sspon.08G0013670-1A
- Sspon.08G0013670-2B
- Sspon.08G0013670-3D

RNA biosynthesis > RNA polymerase II-dependent transcription > transcription initiation > TATA box-binding protein (TBP) regulation (14):
- Sspon.06G0015190-3D
- Sspon.07G0000130-3D
- Sspon.07G0022990-1T
- Sspon.07G0022990-2C
- Sspon.07G0022990-1B
- Sspon.06G0007040-2C
- Sspon.07G0000170-2B
- Sspon.07G0022990-1P
- Sspon.07G0000170-1A
- Sspon.06G0015190-1A
- Sspon.07G0022990-3D
- Sspon.06G0015190-2C
- Sspon.06G0007040-1T
- Sspon.07G0000170-3D

RNA biosynthesis > RNA polymerase II-dependent transcription > transcription initiation > SNAP snRNA transcription factor complex (7):
- Sspon.02G0042630-1B
- Sspon.02G0042620-2C
- Sspon.03G0028380-1B
- Sspon.02G0054020-1C
- Sspon.02G0054020-2D
- Sspon.03G0028380-2C
- Sspon.02G0042620-1B
